617123.56 (emmamglass/ProbioticsAndWomensHealth): beta-Alanine metabolism
Organism: Lachnoanaerobaculum umeaense
3 reactions and 4 genes.
The model file names no subsystems; reactions are grouped by the subsystem or pathway that their identifiers have in BiGG, VMH, KEGG or MetaCyc, so a group may be only a fragment of its pathway.
Identifiers like lua:D4A81_01870 are KEGG genes, often of other species, which seem to stand in for this genome's matching genes.

reaction | equation | compartment | EC | gene rule | PMID
rxn31895_c: 3-aminopropanal:NAD+ oxidoreductase | 3-Aminopropanal + H2O + NAD <=> NADH + 2 H+ + beta-Alanine | cytosol | 1.2.1.-, 1.2.1.19, 1.2.1.3 | lua:D4A81_01870 or lua:D4A81_05130 | -
rxn32740_c: Malonyl-CoA Decarboxylase | H+ + Malonyl-CoA => CO2 + Acetyl-CoA | cytosol | 4.1.1.9 | sme:SMa0151 | -
rxn32155_c: Propanoyl-Coa:(Acceptor) 2,3-Oxidoreductase | Acrylyl-CoA + FADH2 => FAD + Propionyl-CoA | cytosol | 1.3.99.3 | dalk:DSCA_58830 | -

Genes: lua:D4A81_01870, lua:D4A81_05130, sme:SMa0151, dalk:DSCA_58830